# Methane metabolism - Methanocaldococcus lauensis SG1
KEGG pathway mesa00680
Organism: Methanocaldococcus lauensis SG1 (Prokaryotes > Archaea > Methanobacteriota > Methanocaldococcus)
Genes are placed on KEGG's reference pathway by orthology. The organism may not use every step.
Class: Metabolism > Energy metabolism

[Methanogenesis, CO2 => methane (module M00567, complete in this genome)]
(1) CO2 => Formylmethanofuran. Formylmethanofuran + 2 Oxidized ferredoxin + H2O <=> Methanofuran + 2 Reduced ferredoxin + CO2 + 2 H+ (R03015, EC 1.2.7.12). Catalysed by formylmethanofuran dehydrogenase subunit A: fwdA (MLASG1_0412); formylmethanofuran dehydrogenase subunit B: MLASG1_0714; formylmethanofuran dehydrogenase subunit C: fwdC (MLASG1_0414); formylmethanofuran dehydrogenase subunit D: fwdD (MLASG1_0411); 4Fe-4S ferredoxin: fwdE (MLASG1_0408); 4Fe-4S ferredoxin: fwdF (MLASG1_0409); 4Fe-4S ferredoxin: fwdG (MLASG1_0410).
(2) Formylmethanofuran => 5-Formyl-5,6,7,8-tetrahydromethanopterin. Formylmethanofuran + 5,6,7,8-Tetrahydromethanopterin <=> Methanofuran + 5-Formyl-5,6,7,8-tetrahydromethanopterin (R03390, EC 2.3.1.101). Catalysed by formylmethanofuran--tetrahydromethanopterin N-formyltransferase: ftr (MLASG1_1139).
(3) 5-Formyl-5,6,7,8-tetrahydromethanopterin <=> 5,10-Methenyltetrahydromethanopterin. 5,10-Methenyltetrahydromethanopterin + H2O <=> 5-Formyl-5,6,7,8-tetrahydromethanopterin + H+ (R03464, EC 3.5.4.27). Catalysed by methenyltetrahydromethanopterin cyclohydrolase: mch (MLASG1_1287).
(4) 5,10-Methenyltetrahydromethanopterin => 5,10-Methylenetetrahydromethanopterin. 5,10-Methylenetetrahydromethanopterin + Coenzyme F420 + H+ <=> 5,10-Methenyltetrahydromethanopterin + Reduced coenzyme F420 (R04456, EC 1.5.98.1). Catalysed by methylenetetrahydromethanopterin dehydrogenase: mtd (MLASG1_0617). Alternatively: 5,10-Methenyltetrahydromethanopterin + Hydrogen <=> 5,10-Methylenetetrahydromethanopterin + H+ (R04455, EC 1.12.98.2). Catalysed by 5,10-methenyltetrahydromethanopterin hydrogenase: hmd (MLASG1_1401).
(5) 5,10-Methylenetetrahydromethanopterin => 5-Methyl-5,6,7,8-tetrahydromethanopterin. 5,10-Methylenetetrahydromethanopterin + Reduced coenzyme F420 <=> 5-Methyl-5,6,7,8-tetrahydromethanopterin + Coenzyme F420 (R04464, EC 1.5.98.2). Catalysed by 5,10-methylenetetrahydromethanopterin reductase: mer (MLASG1_0449).
(6) 5-Methyl-5,6,7,8-tetrahydromethanopterin + Coenzyme M <=> 2-(Methylthio)ethanesulfonate. 5-Methyl-5,6,7,8-tetrahydromethanopterin + Coenzyme M + 2 Sodium cation(side 1) <=> 5,6,7,8-Tetrahydromethanopterin + 2-(Methylthio)ethanesulfonate + 2 Sodium cation(side 2) (R04347, EC 7.2.1.4). Catalysed by tetrahydromethanopterin S-methyltransferase subunit A: mtrA (MLASG1_1527); tetrahydromethanopterin S-methyltransferase subunit B: mtrB (MLASG1_1528); tetrahydromethanopterin S-methyltransferase subunit C: mtrC (MLASG1_1529); tetrahydromethanopterin S-methyltransferase subunit D: mtrD (MLASG1_1530); tetrahydromethanopterin S-methyltransferase subunit E: mtrE (MLASG1_1531); tetrahydromethanopterin S-methyltransferase subunit G: mtrG (MLASG1_1525); tetrahydromethanopterin S-methyltransferase subunit H: mtrH (MLASG1_1524).
(7) 2-(Methylthio)ethanesulfonate + Coenzyme B => Methane + Coenzyme M 7-mercaptoheptanoylthreonine-phosphate heterodisulfide. Coenzyme B + 2-(Methylthio)ethanesulfonate <=> Coenzyme M 7-mercaptoheptanoylthreonine-phosphate heterodisulfide + Methane (R04541, EC 2.8.4.1). Catalysed by methyl-coenzyme M reductase alpha subunit: mcrA (MLASG1_1532); methyl-coenzyme M reductase beta subunit: mcrB (MLASG1_1536); methyl-coenzyme M reductase gamma subunit: mcrG (MLASG1_1533).
(8) Coenzyme M 7-mercaptoheptanoylthreonine-phosphate heterodisulfide => Coenzyme B + Coenzyme M. Coenzyme B + Coenzyme M + 2 Oxidized ferredoxin <=> Coenzyme M 7-mercaptoheptanoylthreonine-phosphate heterodisulfide + 2 Reduced ferredoxin + 2 H+ (R11931, EC 1.8.7.3). Catalysed by heterodisulfide reductase subunit A2: MLASG1_0721; heterodisulfide reductase subunit B2: hdrB (MLASG1_0762), hdrB (MLASG1_1448); heterodisulfide reductase subunit C2: hdrC (MLASG1_0761), hdrC (MLASG1_1449). Alternatively: Coenzyme B + Coenzyme M + 2 Coenzyme F420 + 2 Reduced ferredoxin + 2 H+ <=> Coenzyme M 7-mercaptoheptanoylthreonine-phosphate heterodisulfide + 2 Reduced coenzyme F420 + 2 Oxidized ferredoxin (R11928, EC 1.8.98.4). Catalysed by heterodisulfide reductase subunit A2: MLASG1_0721; heterodisulfide reductase subunit B2: hdrB; heterodisulfide reductase subunit C2: hdrC. Alternatively: Coenzyme B + Coenzyme M + 2 Reduced ferredoxin + 2 H+ <=> Coenzyme M 7-mercaptoheptanoylthreonine-phosphate heterodisulfide + 2 Oxidized ferredoxin + 2 Hydrogen (R11943, EC 1.8.98.5). Catalysed by heterodisulfide reductase subunit A2: MLASG1_0721; heterodisulfide reductase subunit B2: hdrB; heterodisulfide reductase subunit C2: hdrC; F420-non-reducing hydrogenase large subunit: vhuA (MLASG1_0718); F420-non-reducing hydrogenase iron-sulfur subunit: vhuD (MLASG1_0720); F420-non-reducing hydrogenase small subunit: vhuG (MLASG1_0719). Alternatively: Coenzyme B + Coenzyme M + 2 Reduced ferredoxin + 2 CO2 + 2 H+ <=> Coenzyme M 7-mercaptoheptanoylthreonine-phosphate heterodisulfide + 2 Oxidized ferredoxin + 2 Formate (R11944, EC 1.8.98.6). Catalysed by formate dehydrogenase (coenzyme F420) beta subunit: fdhB (MLASG1_0358); heterodisulfide reductase subunit A2: MLASG1_0721; heterodisulfide reductase subunit B2: hdrB; heterodisulfide reductase subunit C2: hdrC; F420-non-reducing hydrogenase iron-sulfur subunit: vhuD; formate dehydrogenase (coenzyme F420) alpha subunit: MLASG1_0357, MLASG1_1372.

[2-Oxocarboxylic acid chain extension, 2-oxoglutarate => 2-oxoadipate => 2-oxopimelate => 2-oxosuberate (module M00608, complete in this genome)]
(1) 2-Oxoglutarate + Acetyl-CoA => (R)-2-Hydroxybutane-1,2,4-tricarboxylate. Acetyl-CoA + H2O + 2-Oxoglutarate <=> (R)-2-Hydroxybutane-1,2,4-tricarboxylate + CoA (R00271, EC 2.3.3.14). Catalysed by methanogen homocitrate synthase: aksA (MLASG1_1291).
(2) (R)-2-Hydroxybutane-1,2,4-tricarboxylate => (Z)-But-1-ene-1,2,4-tricarboxylate. (R)-2-Hydroxybutane-1,2,4-tricarboxylate <=> (Z)-But-1-ene-1,2,4-tricarboxylate + H2O (R03444, EC 4.2.1.114). Catalysed by methanogen homoaconitase large subunit: hacA (MLASG1_0006); methanogen homoaconitase small subunit: hacB (MLASG1_1205).
(3) (Z)-But-1-ene-1,2,4-tricarboxylate => Homoisocitrate. Homoisocitrate <=> (Z)-But-1-ene-1,2,4-tricarboxylate + H2O (R04371, EC 4.2.1.114). Catalysed by methanogen homoaconitase large subunit: hacA; methanogen homoaconitase small subunit: hacB.
* Alternative to steps 2-3: (R)-2-Hydroxybutane-1,2,4-tricarboxylate <=> Homoisocitrate (R09720, EC 4.2.1.114). Catalysed by methanogen homoaconitase large subunit: hacA; methanogen homoaconitase small subunit: hacB.
(4) Homoisocitrate => 2-Oxoadipate. Homoisocitrate + NAD+ <=> 2-Oxoadipate + CO2 + NADH + H+ (R01934, EC 1.1.1.87). Catalysed by methanogen homoisocitrate dehydrogenase: aksF (MLASG1_1116).
(5) 2-Oxoadipate + Acetyl-CoA => (R)-(Homo)2-citrate. 2-Oxoadipate + Acetyl-CoA + H2O <=> (R)-(Homo)2-citrate + CoA (R08331, EC 2.3.3.-). Catalysed by methanogen homocitrate synthase: aksA.
(6) (R)-(Homo)2-citrate => cis-(Homo)2-aconitate. (R)-(Homo)2-citrate <=> cis-(Homo)2-aconitate + H2O (R10392, EC 4.2.1.114). Catalysed by methanogen homoaconitase large subunit: hacA; methanogen homoaconitase small subunit: hacB.
(7) cis-(Homo)2-aconitate => (-)-threo-Iso(homo)2-citrate. cis-(Homo)2-aconitate + H2O <=> (-)-threo-Iso(homo)2-citrate (R10393, EC 4.2.1.114). Catalysed by methanogen homoaconitase large subunit: hacA; methanogen homoaconitase small subunit: hacB.
* Alternative to steps 6-7: (R)-(Homo)2-citrate <=> (-)-threo-Iso(homo)2-citrate (R10391, EC 4.2.1.114). Catalysed by methanogen homoaconitase large subunit: hacA; methanogen homoaconitase small subunit: hacB.
(8) (-)-threo-Iso(homo)2-citrate => 2-Oxopimelate. (-)-threo-Iso(homo)2-citrate + NAD+ <=> 2-Oxopimelate + CO2 + NADH + H+ (R08214, EC 1.1.1.-). Catalysed by methanogen homoisocitrate dehydrogenase: aksF.
(9) 2-Oxopimelate + Acetyl-CoA => (R)-(Homo)3-citrate. 2-Oxopimelate + Acetyl-CoA + H2O <=> (R)-(Homo)3-citrate + CoA (R08332, EC 2.3.3.-). Catalysed by methanogen homocitrate synthase: aksA.
(10) (R)-(Homo)3-citrate => cis-(Homo)3-aconitate. (R)-(Homo)3-citrate <=> cis-(Homo)3-aconitate + H2O (R10395, EC 4.2.1.114). Catalysed by methanogen homoaconitase large subunit: hacA; methanogen homoaconitase small subunit: hacB.
(11) cis-(Homo)3-aconitate => (-)-threo-Iso(homo)3-citrate. cis-(Homo)3-aconitate + H2O <=> (-)-threo-Iso(homo)3-citrate (R10396, EC 4.2.1.114). Catalysed by methanogen homoaconitase large subunit: hacA; methanogen homoaconitase small subunit: hacB.
* Alternative to steps 10-11: (R)-(Homo)3-citrate <=> (-)-threo-Iso(homo)3-citrate (R10394, EC 4.2.1.114). Catalysed by methanogen homoaconitase large subunit: hacA; methanogen homoaconitase small subunit: hacB.
(12) (-)-threo-Iso(homo)3-citrate => 2-Oxosuberate. (-)-threo-Iso(homo)3-citrate + NAD+ <=> 2-Oxosuberate + CO2 + NADH + H+ (R08215, EC 1.1.1.-). Catalysed by methanogen homoisocitrate dehydrogenase: aksF.

[F420 biosynthesis, archaea (module M00378, complete in this genome)]
(1) 5-Amino-6-(1-D-ribitylamino)uracil => 5-Amino-5-(4-hydroxybenzyl)-6-(D-ribitylimino)-5,6-dihydrouracil. 5-Amino-6-(1-D-ribitylamino)uracil + L-Tyrosine + S-Adenosyl-L-methionine <=> 5-Amino-5-(4-hydroxybenzyl)-6-(D-ribitylimino)-5,6-dihydrouracil + Iminoglycine + L-Methionine + 5'-Deoxyadenosine (R12161, EC 2.5.1.147). Catalysed by 5-amino-6-(D-ribitylamino)uracil---L-tyrosine 4-hydroxyphenyl transferase: cofH (MLASG1_0187).
(2) 5-Amino-5-(4-hydroxybenzyl)-6-(D-ribitylimino)-5,6-dihydrouracil => 7,8-Didemethyl-8-hydroxy-5-deazariboflavin. 5-Amino-5-(4-hydroxybenzyl)-6-(D-ribitylimino)-5,6-dihydrouracil + S-Adenosyl-L-methionine <=> 7,8-Didemethyl-8-hydroxy-5-deazariboflavin + Ammonia + L-Methionine + 5'-Deoxyadenosine (R12162, EC 4.3.1.32). Catalysed by 7,8-didemethyl-8-hydroxy-5-deazariboflavin synthase: cofG (MLASG1_0094).
(3) New starting compound: (2S)-2-Phospholactate => (2S)-Lactyl-2-diphospho-5'-guanosine. (2S)-2-Phospholactate + GTP <=> (2S)-Lactyl-2-diphospho-5'-guanosine + Diphosphate (R09397, EC 2.7.7.68). Catalysed by 2-phospho-L-lactate/phosphoenolpyruvate guanylyltransferase: cofC (MLASG1_0836).
(4) (2S)-Lactyl-2-diphospho-5'-guanosine + 7,8-Didemethyl-8-hydroxy-5-deazariboflavin => Coenzyme F420-0. 7,8-Didemethyl-8-hydroxy-5-deazariboflavin + (2S)-Lactyl-2-diphospho-5'-guanosine <=> Coenzyme F420-0 + GMP (R09398, EC 2.7.8.28). Catalysed by LPPG:FO 2-phospho-L-lactate transferase: cofD (MLASG1_0497).
(5) Coenzyme F420-0 => Coenzyme F420-1. Coenzyme F420-0 + GTP + L-Glutamate <=> Coenzyme F420-1 + GDP + Orthophosphate (R09399, EC 6.3.2.31). Catalysed by coenzyme F420-0:L-glutamate ligase / coenzyme F420-1:gamma-L-glutamate ligase: cofE (MLASG1_1416).
(6) Coenzyme F420-1 => Coenzyme F420. Coenzyme F420-1 + GTP + L-Glutamate <=> Coenzyme F420 + GDP + Orthophosphate (R09400, EC 6.3.2.34). Catalysed by coenzyme F420-0:L-glutamate ligase / coenzyme F420-1:gamma-L-glutamate ligase: cofE.

[Methanofuran biosynthesis (module M00935, complete in this genome)]
(1) D-Glyceraldehyde 3-phosphate => (5-Formylfuran-3-yl)methyl phosphate. (5-Formylfuran-3-yl)methyl phosphate + Orthophosphate + 2 H2O <=> 2 D-Glyceraldehyde 3-phosphate (R10935, EC 4.2.3.153). Catalysed by (5-formylfuran-3-yl)methyl phosphate synthase: mfnB (MLASG1_0311).
(2) (5-Formylfuran-3-yl)methyl phosphate => [5-(Aminomethyl)furan-3-yl]methyl phosphate. (5-Formylfuran-3-yl)methyl phosphate + L-Alanine <=> [5-(Aminomethyl)furan-3-yl]methyl phosphate + Pyruvate (R11038, EC 2.6.1.108). Catalysed by (5-formylfuran-3-yl)methyl phosphate transaminase: mfnC (MLASG1_0773).
(3) [5-(Aminomethyl)furan-3-yl]methyl phosphate => [5-(Aminomethyl)furan-3-yl]methyl diphosphate. [5-(Aminomethyl)furan-3-yl]methyl phosphate + ATP <=> [5-(Aminomethyl)furan-3-yl]methyl diphosphate + ADP (R11039, EC 2.7.4.31). Catalysed by 5-(aminomethyl)-3-furanmethanol phosphate kinase: mfnE (MLASG1_1481).
(4) New starting compound: L-Tyrosine => Tyramine. L-Tyrosine <=> Tyramine + CO2 (R00736, EC 4.1.1.25). Catalysed by tyrosine decarboxylase / aspartate 1-decarboxylase: mfnA (MLASG1_0960).
(5) Tyramine => gamma-Glutamyltyramine. ATP + Tyramine + L-Glutamate <=> ADP + Orthophosphate + gamma-Glutamyltyramine (R10902, EC 6.3.4.24). Catalysed by tyramine---L-glutamate ligase: mfnD (MLASG1_0563).
(6) [5-(Aminomethyl)furan-3-yl]methyl diphosphate + gamma-Glutamyltyramine => (4-{4-[2-(gamma-L-Glutamylamino)ethyl]phenoxymethyl}furan-2-yl)methanamine. [5-(Aminomethyl)furan-3-yl]methyl diphosphate + gamma-Glutamyltyramine <=> (4-{4-[2-(gamma-L-Glutamylamino)ethyl]phenoxymethyl}furan-2-yl)methanamine + Diphosphate (R11040, EC 2.5.1.131). Catalysed by (4-(4-[2-(gamma-L-glutamylamino)ethyl]phenoxymethyl)furan-2-yl)methanamine synthase: mfnF (MLASG1_1538).

[Coenzyme M biosynthesis (module M00358, complete in this genome)]
(1) Phosphoenolpyruvate => (2R)-O-Phospho-3-sulfolactate. (2R)-O-Phospho-3-sulfolactate <=> Sulfite + Phosphoenolpyruvate (R07476, EC 4.4.1.19). Catalysed by phosphosulfolactate synthase: comA (MLASG1_1128).
(2) (2R)-O-Phospho-3-sulfolactate => (2R)-3-Sulfolactate. (2R)-O-Phospho-3-sulfolactate + H2O <=> (2R)-3-Sulfolactate + Orthophosphate (R05789, EC 3.1.3.71). Catalysed by 2-phosphosulfolactate phosphatase: comB (MLASG1_0740).
(3) (2R)-3-Sulfolactate => 3-Sulfopyruvate. (2R)-3-Sulfolactate + NAD+ <=> 3-Sulfopyruvate + NADH + H+ (R07136, EC 1.1.1.337, 1.1.1.37). Catalysed by malate dehydrogenase: mdh (MLASG1_1595); L-2-hydroxycarboxylate dehydrogenase (NAD+): comC (MLASG1_0181).
(4) 3-Sulfopyruvate => Sulfoacetaldehyde. 3-Sulfopyruvate <=> Sulfoacetaldehyde + CO2 (R05774, EC 4.1.1.79). Catalysed by sulfopyruvate decarboxylase subunit alpha: comD (MLASG1_1129); sulfopyruvate decarboxylase subunit beta: comE (MLASG1_1130).
(5) Sulfoacetaldehyde => Coenzyme M. [Protein]-S-sulfanyl-L-cysteine + Sulfoacetaldehyde + 4 Reduced ferredoxin + 4 H+ <=> [Protein]-L-cysteine + Coenzyme M + 4 Oxidized ferredoxin (R09153, EC 2.8.1.17). Catalysed by sulfoacetaldehyde sulfurtransferase: MLASG1_0579.

[Acetyl-CoA pathway, CO2 => acetyl-CoA (module M00422, complete in this genome)]
(1) CO2 <=> CO. CO + H2O + 2 Oxidized ferredoxin <=> CO2 + 2 Reduced ferredoxin + 2 H+ (R07157, EC 1.2.7.4). Catalysed by anaerobic carbon-monoxide dehydrogenase, CODH/ACS complex subunit alpha: cdhA (MLASG1_0903); anaerobic carbon-monoxide dehydrogenase, CODH/ACS complex subunit epsilon: cdhB (MLASG1_0902); anaerobic carbon-monoxide dehydrogenase iron sulfur subunit: MLASG1_1039, MLASG1_1040; anaerobic carbon-monoxide dehydrogenase catalytic subunit: cooS (MLASG1_1434).
(2) CO => Acetyl-CoA. Acetyl-CoA + 5,6,7,8-Tetrahydromethanopterin <=> CoA + 5-Methyl-5,6,7,8-tetrahydromethanopterin + CO (R09096). Catalysed by acetyl-CoA decarbonylase/synthase, CODH/ACS complex subunit beta: cdhC (MLASG1_0247), cdhC (MLASG1_0900); acetyl-CoA decarbonylase/synthase, CODH/ACS complex subunit delta: cdhD (MLASG1_1027); acetyl-CoA decarbonylase/synthase, CODH/ACS complex subunit gamma: cdhE (MLASG1_1026). Alternatively: Acetyl-CoA + Tetrahydrosarcinapterin <=> CoA + 5-Methyl-H4SPT + CO (R10219). Catalysed by acetyl-CoA decarbonylase/synthase, CODH/ACS complex subunit beta: cdhC; acetyl-CoA decarbonylase/synthase, CODH/ACS complex subunit delta: cdhD; acetyl-CoA decarbonylase/synthase, CODH/ACS complex subunit gamma: cdhE.

[Serine biosynthesis, glycerate-3P => serine (module M00020, partly present)]
(1) 3-Phospho-D-glycerate => 3-Phosphonooxypyruvate. 3-Phospho-D-glycerate + NAD+ <=> 3-Phosphonooxypyruvate + NADH + H+ (R01513, EC 1.1.1.95). Catalysed by D-3-phosphoglycerate dehydrogenase / 2-oxoglutarate reductase: serA (MLASG1_0915).
(2) 3-Phosphonooxypyruvate => O-Phospho-L-serine. Reaction R04173. No gene is listed for this step.
(3) O-Phospho-L-serine => L-Serine. O-Phospho-L-serine + H2O <=> L-Serine + Orthophosphate (R00582, EC 3.1.3.3). Catalysed by phosphoserine phosphatase: MLASG1_1124.

[Further reactions]
* Glycine => L-Serine. 5,10-Methylenetetrahydrofolate + Glycine + H2O <=> Tetrahydrofolate + L-Serine (R00945, EC 2.1.2.1). Catalysed by glycine hydroxymethyltransferase: glyA (MLASG1_1117).
* 2-Phospho-D-glycerate <=> Phosphoenolpyruvate. 2-Phospho-D-glycerate <=> Phosphoenolpyruvate + H2O (R00658, EC 4.2.1.11). Catalysed by enolase 1/2/3: eno (MLASG1_0042).
* Oxaloacetate => (S)-Malate. (S)-Malate + NAD+ <=> Oxaloacetate + NADH + H+ (R00342, EC 1.1.1.37). Catalysed by malate dehydrogenase: mdh.
* Glycerone phosphate <=> D-Fructose 1,6-bisphosphate. D-Fructose 1,6-bisphosphate <=> Glycerone phosphate + D-Glyceraldehyde 3-phosphate (R01068, EC 4.1.2.13). Catalysed by fructose 1,6-bisphosphate aldolase/phosphatase: fbp (MLASG1_1289); fructose-bisphosphate aldolase / 6-deoxy-5-ketofructose 1-phosphate synthase: MLASG1_0429; fructose-bisphosphate aldolase / 2-amino-3,7-dideoxy-D-threo-hept-6-ulosonate synthase: aroA (MLASG1_0944).
* D-Fructose 1,6-bisphosphate => D-Fructose 6-phosphate. D-Fructose 1,6-bisphosphate + H2O <=> D-Fructose 6-phosphate + Orthophosphate (R00762, EC 3.1.3.11). Catalysed by fructose 1,6-bisphosphate aldolase/phosphatase: fbp.
* D-Ribulose 5-phosphate + Formaldehyde <=> D-arabino-Hex-3-ulose 6-phosphate (R05338, EC 4.1.2.43). Catalysed by 3-hexulose-6-phosphate synthase: MLASG1_1223; bifunctional enzyme Fae/Hps: fae-hps (MLASG1_0987).
* D-arabino-Hex-3-ulose 6-phosphate <=> D-Fructose 6-phosphate (R05339, EC 5.3.1.27). Catalysed by 6-phospho-3-hexuloisomerase: phi (MLASG1_0489).
* L-Serine => 5,10-Methylenetetrahydromethanopterin. L-Serine + 5,6,7,8-Tetrahydromethanopterin <=> 5,10-Methylenetetrahydromethanopterin + Glycine + H2O (R09099, EC 2.1.2.1). Catalysed by glycine hydroxymethyltransferase: glyA.
* 2-Phospho-D-glycerate <=> 3-Phospho-D-glycerate (R01518, EC 5.4.2.12). Catalysed by 2,3-bisphosphoglycerate-independent phosphoglycerate mutase: apgM (MLASG1_0241), apgM (MLASG1_0353).
* Phosphoenolpyruvate => Enolpyruvoyl-2-diphospho-5'-guanosine. Phosphoenolpyruvate + GTP <=> Enolpyruvoyl-2-diphospho-5'-guanosine + Diphosphate (R12646, EC 2.7.7.105). Catalysed by 2-phospho-L-lactate/phosphoenolpyruvate guanylyltransferase: cofC.
* Enolpyruvoyl-2-diphospho-5'-guanosine + 7,8-Didemethyl-8-hydroxy-5-deazariboflavin => Dehydro coenzyme F420-0. Enolpyruvoyl-2-diphospho-5'-guanosine + 7,8-Didemethyl-8-hydroxy-5-deazariboflavin <=> GMP + Dehydro coenzyme F420-0 (R12648, EC 2.7.8.28). Catalysed by LPPG:FO 2-phospho-L-lactate transferase: cofD.
* Formate => CO2. Formate + Coenzyme F420 <=> CO2 + Reduced coenzyme F420 (R10797, EC 1.17.98.3). Catalysed by formate dehydrogenase (coenzyme F420) beta subunit: fdhB; formate dehydrogenase (coenzyme F420) alpha subunit: MLASG1_0357, MLASG1_1372.
* Formylmethanofuran => Formate. Formylmethanofuran + H2O <=> Formate + Methanofuran (R08060, EC 1.2.7.12). Catalysed by formylmethanofuran dehydrogenase subunit A: fwdA; formylmethanofuran dehydrogenase subunit B: MLASG1_0714; formylmethanofuran dehydrogenase subunit C: fwdC; formylmethanofuran dehydrogenase subunit D: fwdD; 4Fe-4S ferredoxin: fwdE; 4Fe-4S ferredoxin: fwdF; 4Fe-4S ferredoxin: fwdG.
* Links Coenzyme M + 5-Methyl-H4SPT and 2-(Methylthio)ethanesulfonate + Tetrahydrosarcinapterin. 5-Methyl-H4SPT + Coenzyme M + 2 Sodium cation(side 1) <=> Tetrahydrosarcinapterin + 2-(Methylthio)ethanesulfonate + 2 Sodium cation(side 2) (R12291, EC 7.2.1.4). Catalysed by tetrahydromethanopterin S-methyltransferase subunit A: mtrA; tetrahydromethanopterin S-methyltransferase subunit B: mtrB; tetrahydromethanopterin S-methyltransferase subunit C: mtrC; tetrahydromethanopterin S-methyltransferase subunit D: mtrD; tetrahydromethanopterin S-methyltransferase subunit E: mtrE; tetrahydromethanopterin S-methyltransferase subunit G: mtrG; tetrahydromethanopterin S-methyltransferase subunit H: mtrH.
* Acetyl-CoA => Pyruvate. 2 Reduced ferredoxin + Acetyl-CoA + CO2 + 2 H+ <=> 2 Oxidized ferredoxin + Pyruvate + CoA (R01196, EC 1.2.7.1). Catalysed by pyruvate ferredoxin oxidoreductase alpha subunit: porA (MLASG1_1042); pyruvate ferredoxin oxidoreductase beta subunit: porB (MLASG1_1041); pyruvate ferredoxin oxidoreductase delta subunit: porD (MLASG1_1043); pyruvate ferredoxin oxidoreductase gamma subunit: porC (MLASG1_1044).
* Pyruvate => Phosphoenolpyruvate. ATP + Pyruvate + H2O <=> AMP + Phosphoenolpyruvate + Orthophosphate (R00199, EC 2.7.9.2). Catalysed by pyruvate, water dikinase: ppsA (MLASG1_1212).
* Coenzyme F420 => Reduced coenzyme F420. Coenzyme F420 + Hydrogen <=> Reduced coenzyme F420 (R03025, EC 1.12.98.1). Catalysed by coenzyme F420 hydrogenase subunit alpha: frhA (MLASG1_0555), MLASG1_1433; coenzyme F420 hydrogenase subunit beta: MLASG1_0368, frhB (MLASG1_0558), MLASG1_1431; coenzyme F420 hydrogenase subunit delta: frhD (MLASG1_0556), MLASG1_1126; coenzyme F420 hydrogenase subunit gamma: frhG (MLASG1_0557), MLASG1_1432.
* Coenzyme F420 => Coenzyme F420-3. ATP + Coenzyme F420 + L-Glutamate <=> ADP + Coenzyme F420-3 + Orthophosphate (R09401, EC 6.3.2.32). Catalysed by gamma-F420-2:alpha-L-glutamate ligase: cofF (MLASG1_1332).
* 5,6,7,8-Tetrahydromethanopterin + Formaldehyde => 5,10-Methylenetetrahydromethanopterin. 5,6,7,8-Tetrahydromethanopterin + Formaldehyde <=> 5,10-Methylenetetrahydromethanopterin + H2O (R08058, EC 4.2.1.147). Catalysed by bifunctional enzyme Fae/Hps: fae-hps.
* D-Fructose 6-phosphate => D-Fructose 1,6-bisphosphate. ADP + D-Fructose 6-phosphate <=> AMP + D-Fructose 1,6-bisphosphate (R05805, EC 2.7.1.146). Catalysed by ADP-dependent phosphofructokinase/glucokinase: pfkC (MLASG1_0234).

[Other genes on the map]
* MLASG1_0443: ABC transporter related protein [K00400]
* MLASG1_0484: Methyl coenzyme M reductase system, component A2 [K00400]
* mcrC (MLASG1_1534): Methyl-coenzyme M reductase I operon protein C [K03421]
* mcrD (MLASG1_1535): Methyl-coenzyme M reductase I operon protein D [K03422]

[Modules complete in this genome]
* Coenzyme M biosynthesis (M00358)
* F420 biosynthesis, archaea (M00378)
* Acetyl-CoA pathway, CO2 => acetyl-CoA (M00422)
* 2-Oxocarboxylic acid chain extension, 2-oxoglutarate => 2-oxoadipate => 2-oxopimelate => 2-oxosuberate (M00608)
* Methanogenesis, CO2 => methane (M00567)
* Methanofuran biosynthesis (M00935)
